# Nucleotide metabolism > purines > phosphotransfers > adenylate kinase

Organism: Oryza alta
Source: MapMan bin assignment (PLAZA 5.0)

Genes assigned to this bin (15):
- GWHGAZTO000317
- GWHGAZTO011481
- GWHGAZTO011483
- GWHGAZTO014146
- GWHGAZTO021951
- GWHGAZTO032046
- GWHGAZTO046034
- GWHGAZTO046363
- GWHGAZTO046477
- GWHGAZTO047637
- GWHGAZTO063608
- GWHGAZTO066062
- GWHGAZTO093294
- GWHGAZTO093381
- GWHGAZTO094284

Identifier: 6.1.4.1
Parent bin: Nucleotide metabolism > purines > phosphotransfers
